A KEGG organism pathway
Organism: Polypterus senegalus (gray bichir) (Eukaryotes > Animals > Fishes > other Actinopterygii)
Genes are placed on KEGG's reference pathway by orthology. The organism may not use every step.

[Reaction sequence 1]
1. Acetyl-CoA <=> Acetoacetyl-CoA. 2 Acetyl-CoA <=> CoA + Acetoacetyl-CoA (R00238, EC 2.3.1.9). Catalysed by acetyl-CoA C-acetyltransferase: acat2 (120516356), acat1 (120523303).
2. Acetoacetyl-CoA + Acetyl-CoA => (S)-3-Hydroxy-3-methylglutaryl-CoA. (S)-3-Hydroxy-3-methylglutaryl-CoA + CoA <=> Acetyl-CoA + H2O + Acetoacetyl-CoA (R01978, EC 2.3.3.10). Catalysed by hydroxymethylglutaryl-CoA synthase: hmgcs1 (120532537).
3. (S)-3-Hydroxy-3-methylglutaryl-CoA => (R)-Mevalonate. (R)-Mevalonate + CoA + 2 NADP+ <=> (S)-3-Hydroxy-3-methylglutaryl-CoA + 2 NADPH + 2 H+ (R02082, EC 1.1.1.34). Catalysed by hydroxymethylglutaryl-CoA reductase (NADPH): hmgcra (120532437).
4. (R)-Mevalonate => (R)-5-Phosphomevalonate. ATP + (R)-Mevalonate <=> ADP + (R)-5-Phosphomevalonate (R02245, EC 2.7.1.36). Catalysed by mevalonate kinase: mvk (120540758).
5. (R)-5-Phosphomevalonate => (R)-5-Diphosphomevalonate. ATP + (R)-5-Phosphomevalonate <=> ADP + (R)-5-Diphosphomevalonate (R03245, EC 2.7.4.2). Catalysed by phosphomevalonate kinase: pmvk (120538358).
6. (R)-5-Diphosphomevalonate => Isopentenyl diphosphate. ATP + (R)-5-Diphosphomevalonate <=> ADP + Orthophosphate + Isopentenyl diphosphate + CO2 (R01121, EC 4.1.1.33). Catalysed by diphosphomevalonate decarboxylase: mvda (120535513).
7. Isopentenyl diphosphate <=> Dimethylallyl diphosphate (R01123, EC 5.3.3.2). Catalysed by isopentenyl-diphosphate Delta-isomerase: idi1 (120529622).

[Reaction sequence 2]
1. Dimethylallyl diphosphate + Isopentenyl diphosphate => Geranyl diphosphate. Dimethylallyl diphosphate + Isopentenyl diphosphate <=> Diphosphate + Geranyl diphosphate (R01658, EC 2.5.1.1). Catalysed by farnesyl diphosphate synthase: fdps (120537937); geranylgeranyl diphosphate synthase, type III: ggps1 (120516463).
2. Geranyl diphosphate + Isopentenyl diphosphate => trans,trans-Farnesyl diphosphate. Geranyl diphosphate + Isopentenyl diphosphate <=> Diphosphate + trans,trans-Farnesyl diphosphate (R02003, EC 2.5.1.10). Catalysed by farnesyl diphosphate synthase: fdps; geranylgeranyl diphosphate synthase, type III: ggps1.
3. trans,trans-Farnesyl diphosphate + Isopentenyl diphosphate => Geranylgeranyl diphosphate. trans,trans-Farnesyl diphosphate + Isopentenyl diphosphate <=> Diphosphate + Geranylgeranyl diphosphate (R02061, EC 2.5.1.29). Catalysed by geranylgeranyl diphosphate synthase, type III: ggps1.

[Further reactions]
trans,trans-Farnesyl diphosphate => ditrans,polycis-Polyprenyl diphosphate. trans,trans-Farnesyl diphosphate + n Isopentenyl diphosphate <=> ditrans,polycis-Polyprenyl diphosphate + n Diphosphate (R05556, EC 2.5.1.87). Catalysed by ditrans,polycis-polyprenyl diphosphate synthase: dhdds (120517441); dehydrodolichyl diphosphate syntase complex subunit NUS1: nus1 (120525392).
trans,trans-Farnesyl diphosphate => all-trans-Decaprenyl diphosphate. trans,trans-Farnesyl diphosphate + 7 Isopentenyl diphosphate <=> all-trans-Decaprenyl diphosphate + 7 Diphosphate (R09249, EC 2.5.1.91). Catalysed by decaprenyl-diphosphate synthase subunit 1: pdss1 (120529775); decaprenyl-diphosphate synthase subunit 2: pdss2 (120525519).
trans,trans-Farnesyl diphosphate => S-Farnesyl protein. trans,trans-Farnesyl diphosphate + Protein-cysteine <=> S-Farnesyl protein + Diphosphate (R09844, EC 2.5.1.58). Catalysed by protein farnesyltransferase subunit beta: fntb (120518370); protein farnesyltransferase/geranylgeranyltransferase type-1 subunit alpha: fnta (120532277).
S-Farnesyl protein => Protein C-terminal S-farnesyl-L-cysteine. S-Farnesyl protein + H2O <=> Protein C-terminal S-farnesyl-L-cysteine + Peptide (R09845, EC 3.4.24.84). Catalysed by STE24 endopeptidase: zmpste24 (120517309); intramembrane prenyl-peptidase: rce1a (120539279).
Protein C-terminal S-farnesyl-L-cysteine => Protein C-terminal S-farnesyl-L-cysteine methyl ester. S-Adenosyl-L-methionine + Protein C-terminal S-farnesyl-L-cysteine <=> S-Adenosyl-L-homocysteine + Protein C-terminal S-farnesyl-L-cysteine methyl ester (R04496, EC 2.1.1.100). Catalysed by protein-S-isoprenylcysteine O-methyltransferase: icmt (120531096).
Farnesylcysteine => 2-trans,6-trans-Farnesal. Farnesylcysteine + Oxygen + H2O <=> 2-trans,6-trans-Farnesal + L-Cysteine + Hydrogen peroxide (R09562, EC 1.8.3.5, 1.8.3.6). Catalysed by prenylcysteine oxidase / farnesylcysteine lyase: pcyox1 (120538850).

Name of this pathway: Terpenoid backbone biosynthesis - Polypterus senegalus (gray bichir)
KEGG pathway psex00900
Class: Metabolism > Metabolism of terpenoids and polyketides

[Modules complete in this genome]
C10-C20 isoprenoid biosynthesis, non-plant eukaryotes (M00367)
C5 isoprenoid biosynthesis, mevalonate pathway (M00095)
